Urea cycle in Natronoarchaeum philippinense

Class: Nitrogen metabolism. Proteins placed by automatic annotation (unreviewed entries).

Sub-pathway: L-ornithine and urea from L-arginine
Step 1 of 1: arginase (EC 3.5.3.1). Genes: SAMN06269185_0553 (A0A285N4L2)
  L-arginine + H2O = urea + L-ornithine [RHEA:20569]
